Myo-inositol biosynthesis in Alternaria alternata

Class: Polyol metabolism. Proteins placed by automatic annotation (unreviewed entries).

Sub-pathway: myo-inositol from D-glucose 6-phosphate
Step 1 of 2: inositol-3-phosphate synthase (EC 5.5.1.4). Genes: CC77DRAFT_930511 (A0A177DTW2)
  D-glucose 6-phosphate = 1D-myo-inositol 3-phosphate [RHEA:10716]
Step 2 of 2: inositol-phosphate phosphatase (EC 3.1.3.25). Genes: CC77DRAFT_1035408 (A0A177D5J3), CC77DRAFT_1022647 (A0A177DE27), CC77DRAFT_644736 (A0A177DWM0)
  a myo-inositol phosphate + H2O = myo-inositol + phosphate [RHEA:24056]
